Generation of superoxide radicals

Organism: Chondrus crispus
Source: Plant Reactome R-CCR-9607185

Inferred computationally, by protein orthology, from the curated rice pathway; names of forms and residue numbers follow that pathway's proteins.

Parent pathway: Reactive oxygen species (ROS) homeostasis

Steps:

1. RBOH generate superoxide from oxygen in plastid
Equation: NADPH [plastid stroma] + 2 O2 [plastid] → H+ [plastid stroma] + NADP+ [plastid stroma] + 2 O2.- [chloroplast]
Catalyst: RBOH / NADPH oxidase [chloroplast thylakoid membrane], superoxide-generating NAD(P)H oxidase activity (EC 1.6.3)
Where:
  O2.- = superoxide
  RBOH / NADPH oxidase = any of RBOHE, RBOHF

Members (0): 
Oryza sativa Japonica Group genes: RBOHE, RBOHF